# Glycolysis / Gluconeogenesis - Rathayibacter rathayi
KEGG pathway rry00010
Organism: Rathayibacter rathayi (Prokaryotes > Bacteria > Actinomycetota > Rathayibacter)
Genes are placed on KEGG's reference pathway by orthology. The organism may not use every step.
Class: Metabolism > Carbohydrate metabolism

Glycolysis is the process of converting glucose into pyruvate and generating small amounts of ATP (energy) and NADH (reducing power). It is a central pathway that produces important precursor metabolites: six-carbon compounds of glucose-6P and fructose-6P and three-carbon compounds of glycerone-P, glyceraldehyde-3P, glycerate-3P, phosphoenolpyruvate, and pyruvate. Acetyl-CoA, another important precursor metabolite, is produced by oxidative decarboxylation of pyruvate. When the enzyme genes of this pathway are examined in completely sequenced genomes, the reaction steps of three-carbon compounds from glycerone-P to pyruvate form a conserved core module, which is found in almost all organisms and which sometimes contains operon structures in bacterial genomes. Gluconeogenesis is a synthesis pathway of glucose from noncarbohydrate precursors. It is essentially a reversal of glycolysis with minor variations of alternative paths.

Glycolysis (Embden-Meyerhof pathway), glucose => pyruvate (module M00001, complete in this genome)
Step 1: alpha-D-Glucose => alpha-D-Glucose 6-phosphate. ATP + alpha-D-Glucose <=> ADP + alpha-D-Glucose 6-phosphate (R01786, EC 2.7.1.2). Catalysed by glucokinase: C1O28_04800. Alternatively: Polyphosphate + alpha-D-Glucose <=> Polyphosphate + alpha-D-Glucose 6-phosphate (R02189, EC 2.7.1.63). Catalysed by polyphosphate glucokinase: C1O28_06200.
Step 2: alpha-D-Glucose 6-phosphate <=> D-Fructose 6-phosphate (R13199, EC 5.3.1.9). Catalysed by glucose-6-phosphate isomerase: C1O28_05615.
Step 3: D-Fructose 6-phosphate => D-Fructose 1,6-bisphosphate. ATP + D-Fructose 6-phosphate <=> ADP + D-Fructose 1,6-bisphosphate (R00756, EC 2.7.1.11). Catalysed by ATP-dependent phosphofructokinase / diphosphate-dependent phosphofructokinase: C1O28_00690.
Step 4: D-Fructose 1,6-bisphosphate <=> Glycerone phosphate + D-Glyceraldehyde 3-phosphate (R01068, EC 4.1.2.13). Catalysed by fructose-bisphosphate aldolase, class II: C1O28_08610.
Step 5: Glycerone phosphate <=> D-Glyceraldehyde 3-phosphate. D-Glyceraldehyde 3-phosphate <=> Glycerone phosphate (R01015, EC 5.3.1.1). Catalysed by triosephosphate isomerase (TIM): C1O28_05585.
Step 6: D-Glyceraldehyde 3-phosphate <=> 3-Phospho-D-glyceroyl phosphate. D-Glyceraldehyde 3-phosphate + Orthophosphate + NAD+ <=> 3-Phospho-D-glyceroyl phosphate + NADH + H+ (R01061, EC 1.2.1.12). Catalysed by glyceraldehyde 3-phosphate dehydrogenase (phosphorylating): gap (C1O28_05575).
Step 7: 3-Phospho-D-glyceroyl phosphate <=> 3-Phospho-D-glycerate. ATP + 3-Phospho-D-glycerate <=> ADP + 3-Phospho-D-glyceroyl phosphate (R01512, EC 2.7.2.3). Catalysed by phosphoglycerate kinase: pgk (C1O28_05580).
Step 8: 3-Phospho-D-glycerate <=> 2-Phospho-D-glycerate. 2-Phospho-D-glycerate <=> 3-Phospho-D-glycerate (R01518, EC 5.4.2.11). Catalysed by 2,3-bisphosphoglycerate-dependent phosphoglycerate mutase: C1O28_02515.
Step 9: 2-Phospho-D-glycerate <=> Phosphoenolpyruvate. 2-Phospho-D-glycerate <=> Phosphoenolpyruvate + H2O (R00658, EC 4.2.1.11). Catalysed by enolase 1/2/3: C1O28_03265.
Step 10: Phosphoenolpyruvate => Pyruvate. ATP + Pyruvate <=> ADP + Phosphoenolpyruvate (R00200, EC 2.7.1.40). Catalysed by pyruvate kinase: pyk (C1O28_05445).

Gluconeogenesis, oxaloacetate => fructose-6P (module M00003, complete in this genome)
Step 1: Oxaloacetate => Phosphoenolpyruvate. GTP + Oxaloacetate <=> GDP + Phosphoenolpyruvate + CO2 (R00431, EC 4.1.1.32). Catalysed by phosphoenolpyruvate carboxykinase (GTP): C1O28_03135. Alternatively: ITP + Oxaloacetate <=> IDP + Phosphoenolpyruvate + CO2 (R00726, EC 4.1.1.32). Catalysed by phosphoenolpyruvate carboxykinase (GTP): C1O28_03135.
Step 2: Phosphoenolpyruvate <=> 2-Phospho-D-glycerate. Reaction R00658 (C1O28_03265), as in step 9 of module M00001.
Step 3: 2-Phospho-D-glycerate <=> 3-Phospho-D-glycerate. Reaction R01518 (C1O28_02515), as in step 8 of module M00001.
Step 4: 3-Phospho-D-glycerate <=> 3-Phospho-D-glyceroyl phosphate. Reaction R01512 (pgk), as in step 7 of module M00001.
Step 5: 3-Phospho-D-glyceroyl phosphate <=> D-Glyceraldehyde 3-phosphate. Reaction R01061 (gap), as in step 6 of module M00001.
Step 6: D-Glyceraldehyde 3-phosphate <=> Glycerone phosphate. Reaction R01015 (C1O28_05585), as in step 5 of module M00001.
Step 7: Glycerone phosphate + D-Glyceraldehyde 3-phosphate <=> D-Fructose 1,6-bisphosphate. Reaction R01068 (C1O28_08610), as in step 4 of module M00001.
Step 8: D-Fructose 1,6-bisphosphate => D-Fructose 6-phosphate. D-Fructose 1,6-bisphosphate + H2O <=> D-Fructose 6-phosphate + Orthophosphate (R00762, EC 3.1.3.11). Catalysed by fructose-1,6-bisphosphatase II: glpX (C1O28_10555), glpX (C1O28_08605).

Pyruvate oxidation, pyruvate => acetyl-CoA (module M00307, complete in this genome)
Step 1: Pyruvate + Thiamin diphosphate => 2-(alpha-Hydroxyethyl)thiamine diphosphate. Pyruvate + Thiamin diphosphate <=> 2-(alpha-Hydroxyethyl)thiamine diphosphate + CO2 (R00014, EC 1.2.4.1). Catalysed by pyruvate dehydrogenase E1 component: aceE (C1O28_07085).
Step 2: 2-(alpha-Hydroxyethyl)thiamine diphosphate + Enzyme N6-(lipoyl)lysine <=> [Dihydrolipoyllysine-residue acetyltransferase] S-acetyldihydrolipoyllysine + Thiamin diphosphate (R03270, EC 1.2.4.1). Catalysed by pyruvate dehydrogenase E1 component: aceE.
Step 3: [Dihydrolipoyllysine-residue acetyltransferase] S-acetyldihydrolipoyllysine <=> Acetyl-CoA + Enzyme N6-(dihydrolipoyl)lysine. Acetyl-CoA + Enzyme N6-(dihydrolipoyl)lysine <=> CoA + [Dihydrolipoyllysine-residue acetyltransferase] S-acetyldihydrolipoyllysine (R02569, EC 2.3.1.12). Catalysed by pyruvate dehydrogenase E2 component (dihydrolipoyllysine-residue acetyltransferase): sucB (C1O28_06125).
  Alternative to steps 1-3: Pyruvate => Acetyl-CoA. Pyruvate + CoA + NAD+ <=> Acetyl-CoA + CO2 + NADH + H+ (R00209, EC 1.2.1.104). Catalysed by pyruvate dehydrogenase E1 component: aceE; dihydrolipoyl dehydrogenase: lpdA (C1O28_06120), lpdA (C1O28_12900); pyruvate dehydrogenase E2 component (dihydrolipoyllysine-residue acetyltransferase): sucB.
Step 4: Enzyme N6-(dihydrolipoyl)lysine <=> Enzyme N6-(lipoyl)lysine. Enzyme N6-(dihydrolipoyl)lysine + NAD+ <=> Enzyme N6-(lipoyl)lysine + NADH + H+ (R07618, EC 1.8.1.4). Catalysed by dihydrolipoyl dehydrogenase: lpdA.

Further reactions
  alpha-D-Glucose <=> beta-D-Glucose (R01602, EC 5.1.3.3). Catalysed by aldose 1-epimerase: C1O28_02370.
  beta-D-Glucose => beta-D-Glucose 6-phosphate. ATP + beta-D-Glucose <=> ADP + beta-D-Glucose 6-phosphate (R01600, EC 2.7.1.2). Catalysed by glucokinase: C1O28_04800.
  beta-D-Glucose => beta-D-Glucose 6-phosphate. Polyphosphate + beta-D-Glucose <=> Polyphosphate + beta-D-Glucose 6-phosphate (R02187, EC 2.7.1.63). Catalysed by polyphosphate glucokinase: C1O28_06200.
  alpha-D-Glucose 6-phosphate <=> beta-D-Glucose 6-phosphate (R02739, EC 5.3.1.9). Catalysed by glucose-6-phosphate isomerase: C1O28_05615.
  alpha-D-Glucose 6-phosphate <=> beta-D-Fructose 6-phosphate (R02740, EC 5.3.1.9). Catalysed by glucose-6-phosphate isomerase: C1O28_05615.
  D-Fructose 6-phosphate <=> D-Fructose 1,6-bisphosphate. Diphosphate + D-Fructose 6-phosphate <=> Orthophosphate + D-Fructose 1,6-bisphosphate (R00764, EC 2.7.1.90). Catalysed by ATP-dependent phosphofructokinase / diphosphate-dependent phosphofructokinase: C1O28_00690.
  Acetate => Acetyl-CoA. ATP + Acetate + CoA <=> AMP + Diphosphate + Acetyl-CoA (R00235, EC 6.2.1.1). Catalysed by acetyl-CoA synthetase: acs (C1O28_09775), acs (C1O28_12925), C1O28_13950.
  Ethanol <=> Acetaldehyde. Ethanol + NADP+ <=> Acetaldehyde + NADPH + H+ (R00746, EC 1.1.1.2). Catalysed by alcohol dehydrogenase (NADP+): C1O28_02345.
  D-Glucose 1-phosphate <=> alpha-D-Glucose 6-phosphate (R00959, EC 5.4.2.2). Catalysed by phosphoglucomutase: C1O28_01305.

Compounds on the reference map, across all species
Pyruvate; Acetyl-CoA; D-Glucose; Acetate; Oxaloacetate; Thiamin diphosphate; Phosphoenolpyruvate; Acetaldehyde; D-Fructose 6-phosphate; D-Glucose 1-phosphate; Glycerone phosphate; D-Glyceraldehyde 3-phosphate; (S)-Lactate; 3-Phospho-D-glycerate; beta-D-Glucose; 3-Phospho-D-glyceroyl phosphate; alpha-D-Glucose; D-Fructose 1,6-bisphosphate; Ethanol; 2-Phospho-D-glycerate; alpha-D-Glucose 6-phosphate; 2,3-Bisphospho-D-glycerate; beta-D-Glucose 6-phosphate; Salicin; 2-(alpha-Hydroxyethyl)thiamine diphosphate; Arbutin; Arbutin 6-phosphate; Salicin 6-phosphate; Enzyme N6-(lipoyl)lysine; Enzyme N6-(dihydrolipoyl)lysine; [Dihydrolipoyllysine-residue acetyltransferase] S-acetyldihydrolipoyllysine

Modules complete in this genome
  Glycolysis, core module involving three-carbon compounds (M00002)
  Gluconeogenesis, oxaloacetate => fructose-6P (M00003)
  Glycolysis (Embden-Meyerhof pathway), glucose => pyruvate (M00001)
  Pyruvate oxidation, pyruvate => acetyl-CoA (M00307)

Related pathways
  Citrate cycle (TCA cycle); Pentose phosphate pathway; Starch and sucrose metabolism; Pyruvate metabolism; Propanoate metabolism; Carbon fixation by Calvin cycle
